Tmem245
Organism: Rattus norvegicus (translated from human by orthology)
Evidence: text mining, prediction, high-throughput screens or automatic expansion of pathway diagrams; not curated as such by hand
Identifier: A0A8I6AGG4

Text-mined or predicted regulation:
Cdk1 (Cyclin-dependent kinase 1) acts on Tmem245 [NetworKIN; PMID 17570479]
Mapk8 acts on Tmem245 [NetworKIN; PMID 17570479]
A0A0G2JSI8 regulates transcription of Tmem245 [HTRIdb, ReMap, DoRothEA confidence D; PMID 20610535]
Transcription factors without a cited paper, each regulates transcription of Tmem245: A0A0G2K7Q3, A6JL80, A6JMJ5, A6KCI3, Arid3a, Atf7, Cebpd, E2f5, Fosl1, Fosl2, Foxk2, Foxm1, Gata6, Hhex, Hmbox1, Jun, Jund, Meis1, Nfe2, Nfya, Nr2f2, Nr2f6, Nr3c1, Pknox1, Prdm1, Tcf7l2, Tead4, Zfp318, Zfp658 [ReMap, DoRothEA confidence D]; A0A8I5ZMQ8, E2f4, Egr1, Esr1, Ets1, Foxa1, Foxp1, Gata2, Gata3, Spi1, Tfap2c, Zfp263 [PAZAR, DoRothEA confidence D]; A0A8I5ZMT2, Nfe2l1, Nfyb, Satb1 [ARACNe-GTEx, ReMap, DoRothEA confidence C]; Fos, Hnf4a [PAZAR, ReMap, DoRothEA confidence B]; Six5 [ENCODE-proximal]